Glutathione biosynthesis in Notoacmeibacter ruber

Class: Sulfur metabolism. Proteins placed by automatic annotation (unreviewed entries).

Sub-pathway: glutathione from L-cysteine and L-glutamate
Step 2 of 2: glutathione synthase (EC 6.3.2.3). Genes: gshB (D8780_00215, A0A3L7J8P0)
  gamma-L-glutamyl-L-cysteine + glycine + ATP = glutathione + ADP + phosphate + H(+) [RHEA:13557]
